A KEGG organism pathway
Organism: Candidatus Thioglobus sp. NP1 (Prokaryotes > Bacteria > other Gammaproteobacteria > Thioglobus)
The steps and any description are KEGG's general ones. This genome's genes are matched to them by orthology.

[Reaction sequence 1]
1. L-Glutamate => L-Glutamyl 5-phosphate. ATP + L-Glutamate <=> ADP + L-Glutamyl 5-phosphate (R00239, EC 2.7.2.11). Catalysed by glutamate 5-kinase: proB (CRN91_07100).
2. L-Glutamyl 5-phosphate => L-Glutamate 5-semialdehyde. L-Glutamate 5-semialdehyde + Orthophosphate + NADP+ <=> L-Glutamyl 5-phosphate + NADPH + H+ (R03313, EC 1.2.1.41). Catalysed by glutamate-5-semialdehyde dehydrogenase: CRN91_00380.
3. L-Glutamate 5-semialdehyde <=> (S)-1-Pyrroline-5-carboxylate. L-Glutamate 5-semialdehyde <=> (S)-1-Pyrroline-5-carboxylate + H2O (R03314). Non-enzymatic.
4. (S)-1-Pyrroline-5-carboxylate <=> L-Proline. L-Proline + NADP+ <=> (S)-1-Pyrroline-5-carboxylate + NADPH + H+ (R01251, EC 1.5.1.2). Catalysed by pyrroline-5-carboxylate reductase: CRN91_00585, CRN91_00690.

[Reaction sequence 2]
1. L-Proline => (S)-1-Pyrroline-5-carboxylate. L-Proline + Quinone <=> (S)-1-Pyrroline-5-carboxylate + Hydroquinone (R01253, EC 1.5.5.2). Catalysed by RHH-type transcriptional regulator, proline utilization regulon repressor / proline dehydrogenase / delta 1-pyrroline-5-carboxylate dehydrogenase: CRN91_00025.
2. (S)-1-Pyrroline-5-carboxylate <=> L-Glutamate 5-semialdehyde. L-Glutamate 5-semialdehyde <=> (S)-1-Pyrroline-5-carboxylate + H2O (R03314). Non-enzymatic.
3. L-Glutamate 5-semialdehyde => L-Glutamate. L-Glutamate 5-semialdehyde + NADP+ + H2O <=> L-Glutamate + NADPH + H+ (R13148, EC 1.2.1.88). Catalysed by RHH-type transcriptional regulator, proline utilization regulon repressor / proline dehydrogenase / delta 1-pyrroline-5-carboxylate dehydrogenase: CRN91_00025.

[Reaction sequence 3 (genes listed for only part of it)]
1. Putrescine => gamma-L-Glutamylputrescine. Reaction R07414. No gene is listed for this step.
2. gamma-L-Glutamylputrescine => gamma-Glutamyl-gamma-aminobutyraldehyde. gamma-L-Glutamylputrescine + H2O + Oxygen <=> gamma-Glutamyl-gamma-aminobutyraldehyde + Ammonia + Hydrogen peroxide (R07415, EC 1.4.3.-). Catalysed by gamma-glutamylputrescine oxidase: CRN91_07630.
3. gamma-Glutamyl-gamma-aminobutyraldehyde => 4-(L-gamma-Glutamylamino)butanoate. gamma-Glutamyl-gamma-aminobutyraldehyde + NAD+ + H2O <=> 4-(L-gamma-Glutamylamino)butanoate + NADH + H+ (R07417, EC 1.2.1.99). Catalysed by 4-(gamma-glutamylamino)butanal dehydrogenase: CRN91_00835. Alternatively: gamma-Glutamyl-gamma-aminobutyraldehyde + NADP+ + H2O <=> 4-(L-gamma-Glutamylamino)butanoate + NADPH + H+ (R07418, EC 1.2.1.99). Catalysed by 4-(gamma-glutamylamino)butanal dehydrogenase: CRN91_00835.
4. 4-(L-gamma-Glutamylamino)butanoate => 4-Aminobutanoate. Reaction R07419. No gene is listed for this step.

[Reaction sequence 4 (genes listed for only part of it)]
1. L-Arginine => Agmatine. Reaction R00566. No gene is listed for this step.
2. Agmatine => Putrescine. Agmatine + H2O <=> Putrescine + Urea (R01157, EC 3.5.3.11). Catalysed by agmatinase: speB (CRN91_07625).
3. New starting compound: S-Adenosyl-L-methionine => S-Adenosylmethioninamine. S-Adenosyl-L-methionine + H+ <=> S-Adenosylmethioninamine + CO2 (R00178, EC 4.1.1.50). Catalysed by S-adenosylmethionine decarboxylase: CRN91_05565.
4. S-Adenosylmethioninamine + Putrescine => Spermidine. Reaction R01920. No gene is listed for this step.

[Further reactions]
* N4-Acetylaminobutanal => 4-Acetamidobutanoate. N4-Acetylaminobutanal + NAD+ + H2O <=> 4-Acetamidobutanoate + NADH + H+ (R05050, EC 1.2.1.3). Catalysed by aldehyde dehydrogenase (NAD+): CRN91_06850, CRN91_05100.
* (S)-1-Pyrroline-5-carboxylate <=> L-Proline. L-Proline + NAD+ <=> (S)-1-Pyrroline-5-carboxylate + NADH + H+ (R01248, EC 1.5.1.2). Catalysed by pyrroline-5-carboxylate reductase: CRN91_00585, CRN91_00690.
* Agmatine => N-Carbamoylputrescine. Agmatine + H2O <=> N-Carbamoylputrescine + Ammonia (R01416, EC 3.5.3.12). Catalysed by agmatine deiminase: CRN91_01820.
* 4-Aminobutyraldehyde => 4-Aminobutanoate. 4-Aminobutyraldehyde + NADP+ + H2O <=> 4-Aminobutanoate + NADPH + H+ (R01986, EC 1.2.1.3). Catalysed by aldehyde dehydrogenase (NAD+): CRN91_06850, CRN91_05100.
* 4-Aminobutyraldehyde => 4-Aminobutanoate. 4-Aminobutyraldehyde + NAD+ + H2O <=> 4-Aminobutanoate + NADH + H+ (R02549, EC 1.2.1.3). Catalysed by aldehyde dehydrogenase (NAD+): CRN91_06850, CRN91_05100.
* Putrescine => 4-Aminobutyraldehyde. Putrescine + Pyruvate <=> 4-Aminobutyraldehyde + L-Alanine (R08714, EC 2.6.1.113). Catalysed by putrescine---pyruvate transaminase: CRN91_07635.
* Creatine => Urea + Sarcosine. Creatine + H2O <=> Sarcosine + Urea (R01566, EC 3.5.3.3). Catalysed by creatinase: CRN91_00800.
* Creatinine => N-Methylhydantoin. Creatinine + H2O <=> N-Methylhydantoin + Ammonia (R02922, EC 3.5.4.21). Catalysed by cytosine/creatinine deaminase: CRN91_07010.
* L-Glutamate 5-semialdehyde => L-Glutamate. L-Glutamate 5-semialdehyde + NAD+ + H2O <=> L-Glutamate + NADH + H+ (R00245, EC 1.2.1.88). Catalysed by RHH-type transcriptional regulator, proline utilization regulon repressor / proline dehydrogenase / delta 1-pyrroline-5-carboxylate dehydrogenase: CRN91_00025.
* (S)-1-Pyrroline-5-carboxylate => L-Glutamate. (S)-1-Pyrroline-5-carboxylate + NAD+ + 2 H2O <=> L-Glutamate + NADH + H+ (R00707, EC 1.2.1.88). Catalysed by RHH-type transcriptional regulator, proline utilization regulon repressor / proline dehydrogenase / delta 1-pyrroline-5-carboxylate dehydrogenase: CRN91_00025.
* L-1-Pyrroline-3-hydroxy-5-carboxylate => Hydroxyproline. Hydroxyproline + NAD+ <=> L-1-Pyrroline-3-hydroxy-5-carboxylate + NADH + H+ (R03291, EC 1.5.1.2). Catalysed by pyrroline-5-carboxylate reductase: CRN91_00585, CRN91_00690.
* L-1-Pyrroline-3-hydroxy-5-carboxylate => Hydroxyproline. Hydroxyproline + NADP+ <=> L-1-Pyrroline-3-hydroxy-5-carboxylate + NADPH + H+ (R03293, EC 1.5.1.2). Catalysed by pyrroline-5-carboxylate reductase: CRN91_00585, CRN91_00690.
* L-4-Hydroxyglutamate semialdehyde => L-erythro-4-Hydroxyglutamate. L-erythro-4-Hydroxyglutamate + NADH + H+ <=> L-4-Hydroxyglutamate semialdehyde + NAD+ + H2O (R05051, EC 1.2.1.88). Catalysed by RHH-type transcriptional regulator, proline utilization regulon repressor / proline dehydrogenase / delta 1-pyrroline-5-carboxylate dehydrogenase: CRN91_00025.
* L-erythro-4-Hydroxyglutamate => (4R)-4-Hydroxy-2-oxoglutarate. L-erythro-4-Hydroxyglutamate + 2-Oxoglutarate <=> (4R)-4-Hydroxy-2-oxoglutarate + L-Glutamate (R05052, EC 2.6.1.1). Catalysed by aspartate aminotransferase: CRN91_06845.
* L-erythro-4-Hydroxyglutamate => (4R)-4-Hydroxy-2-oxoglutarate. D-Aspartate + (4R)-4-Hydroxy-2-oxoglutarate <=> Oxaloacetate + L-erythro-4-Hydroxyglutamate (R05053, EC 2.6.1.21). Catalysed by D-alanine transaminase: CRN91_06485.
* L-1-Pyrroline-3-hydroxy-5-carboxylate => L-erythro-4-Hydroxyglutamate. L-1-Pyrroline-3-hydroxy-5-carboxylate + NAD+ + 2 H2O <=> L-erythro-4-Hydroxyglutamate + NADH + H+ (R04444, EC 1.2.1.88). Catalysed by RHH-type transcriptional regulator, proline utilization regulon repressor / proline dehydrogenase / delta 1-pyrroline-5-carboxylate dehydrogenase: CRN91_00025.
* L-1-Pyrroline-3-hydroxy-5-carboxylate => L-erythro-4-Hydroxyglutamate. L-1-Pyrroline-3-hydroxy-5-carboxylate + NADP+ + 2 H2O <=> L-erythro-4-Hydroxyglutamate + NADPH + H+ (R04445, EC 1.2.1.88). Catalysed by RHH-type transcriptional regulator, proline utilization regulon repressor / proline dehydrogenase / delta 1-pyrroline-5-carboxylate dehydrogenase: CRN91_00025.
* trans-3-Hydroxy-L-proline => 1-Pyrroline-2-carboxylate. trans-3-Hydroxy-L-proline <=> 1-Pyrroline-2-carboxylate + H2O (R04374, EC 4.2.1.77). Catalysed by trans-L-3-hydroxyproline dehydratase: CRN91_06540.
* cis-3-Hydroxy-L-proline => 1-Pyrroline-2-carboxylate. cis-3-Hydroxy-L-proline <=> 1-Pyrroline-2-carboxylate + H2O (R11625, EC 4.2.1.171). Catalysed by cis-L-3-hydroxyproline dehydratase: CRN91_06570.

Name of this pathway: Arginine and proline metabolism - Candidatus Thioglobus sp. NP1
KEGG pathway thin00330
Class: Metabolism > Amino acid metabolism

[Modules complete in this genome]
* Proline biosynthesis, glutamate => proline (M00015)
* Proline degradation, proline => glutamate (M00970)
